Organism: Glycine max
Source: MapMan bin assignment (MapMan store resource 533)

Genes assigned to this bin (2):
- LOC100786630 (serine--glyoxylate aminotransferase-like)
- LOC732565 (serine glyoxylate aminotransferase 3)

MapMan bin: Amino acid metabolism > aspartate group amino acid biosynthesis > asparagine > asparagine aminotransaminase
Identifier: 4.2.1.3
Parent bin: Amino acid metabolism > aspartate group amino acid biosynthesis > asparagine
